One subsystem of Gut microbiome atlas model msp_1207, a genome-scale metabolic model of unclassified Bacteroides (metagenomic species pangenome msp_1207): 10 reactions.
The model file names no subsystems; reactions are grouped by the subsystem or pathway that their identifiers have in BiGG, VMH, KEGG or MetaCyc, so a group may be only a fragment of its pathway.

1. rxn00735, EC 1.1.1.85
   NADH + CO2 + 2-Oxobutyrate <=> NAD + D-erythro-3-Methylmalate  (cytosol)

2. rxn02751
   H2O + Citraconate <=> D-erythro-3-Methylmalate  (cytosol)

3. 3-Carboxy-3-hydroxy-4-methylpentanoate 3-methyl-2-oxobutanoate-lyase, EC 2.3.3.13, 4.1.3.12
   H2O + Acetyl-CoA + 3-Methyl-2-oxobutanoate => CoA + H+ + 2-Isopropylmalate  (cytosol)

4. 2-Isopropylmalate hydro-lyase, EC 4.2.1.33
   2-Isopropylmalate <=> H2O + 2-Isopropylmaleate  (cytosol)

5. 3-Isopropylmalate hydro-lyase, EC 4.2.1.33
   3-Isopropylmalate <=> H2O + 2-Isopropylmaleate  (cytosol)

6. 3-Isopropylmalate:NAD+ oxidoreductase, EC 1.1.1.85
   NAD + 3-Isopropylmalate <=> NADH + H+ + 2-isopropyl-3-oxosuccinate  (cytosol)

7. (R)-2,3-Dihydroxy-3-methylpentanoate hydro-lyase, EC 4.2.1.9
   2,3-Dihydroxy-3-methylvalerate => H2O + 3MOP  (cytosol)

8. rxn05109, EC 2.3.3.-, 2.3.1.182
   H2O + Pyruvate + Acetyl-CoA => CoA + H+ + D-Citramalate  (cytosol)

9. (R)-2-Methylmalate hydro-lyase, EC 4.2.1.35
   D-Citramalate <=> H2O + Citraconate  (cytosol)

10. 2-aceto-2-hydroxybutanoate synthase, EC 4.1.3.18
   Pyruvate + H+ + 2-Oxobutyrate => CO2 + 2-Aceto-2-hydroxybutanoate  (cytosol)

Subsystem: Valine, leucine and isoleucine biosynthesis